Complex: Predicted complex ITGB4-RET
Organism: Homo sapiens
Complex Portal accession: CPX-23311

Components:
- RET (Proto-oncogene tyrosine-protein kinase receptor Ret, UniProt P07949)
- ITGB4 (Integrin beta-4, UniProt P16144)

hu.MAP: huMAP3_05040.1
Evidence: machine learning method evidence used in automatic assertion (ECO:0008004)